Cytoskeleton organisation > microtubular network > microtubule Tubulin heterodimer formation > gamma-Tubulin Ring Complex (gamma-TuRC) > regulatory component GCP-WD/NEDD1
Chenopodium quinoa, MapMan bin assignment (MapMan store resource 546)

Identifier: 20.1.2.1.7
Parent bin: Cytoskeleton organisation > microtubular network > microtubule Tubulin heterodimer formation > gamma-Tubulin Ring Complex (gamma-TuRC)

Genes assigned to this bin (2):
- aur62002609-ra
- aur62030032-ra
